Pathway: Inositol phosphate metabolism - Gordonia amarae
KEGG pathway gam00562
Organism: Gordonia amarae (Prokaryotes > Bacteria > Actinomycetota > Gordonia)
Projected from a reference pathway through KEGG orthologs, so not all of it need apply to this organism.
Only part of this genome's gene assignments is listed here.
Class: Metabolism > Carbohydrate metabolism

Reactions
1D-myo-Inositol 3-phosphate => myo-Inositol. 1D-myo-Inositol 3-phosphate + H2O <=> myo-Inositol + Orthophosphate (R01187, EC 3.1.3.25). Catalysed by myo-inositol-1(or 4)-monophosphatase: GII34_10435, GII34_14000, GII34_16465.
Inositol 1-phosphate => myo-Inositol. Inositol 1-phosphate + H2O <=> myo-Inositol + Orthophosphate (R01185, EC 3.1.3.25). Catalysed by myo-inositol-1(or 4)-monophosphatase: GII34_10435, GII34_14000, GII34_16465.
myo-Inositol <=> 2,4,6/3,5-Pentahydroxycyclohexanone. myo-Inositol + NAD+ <=> 2,4,6/3,5-Pentahydroxycyclohexanone + NADH + H+ (R01183, EC 1.1.1.18). Catalysed by myo-inositol 2-dehydrogenase / D-chiro-inositol 1-dehydrogenase: GII34_01010, GII34_20460.
2,4,6/3,5-Pentahydroxycyclohexanone <=> 3D-3,5/4-Trihydroxycyclohexane-1,2-dione. 2,4,6/3,5-Pentahydroxycyclohexanone <=> 3D-3,5/4-Trihydroxycyclohexane-1,2-dione + H2O (R02782, EC 4.2.1.44). Catalysed by inosose dehydratase: GII34_01005.
3D-3,5/4-Trihydroxycyclohexane-1,2-dione => 5-Deoxy-D-glucuronate. 3D-3,5/4-Trihydroxycyclohexane-1,2-dione + H2O <=> 5-Deoxy-D-glucuronate (R08603, EC 3.7.1.22). Catalysed by 3D-(3,5/4)-trihydroxycyclohexane-1,2-dione acylhydrolase (decyclizing): iolD (GII34_01000).
5-Deoxy-D-glucuronate <=> 2-Deoxy-5-keto-D-gluconic acid (R08503, EC 5.3.1.30). Catalysed by 5-deoxy-glucuronate isomerase: iolB (GII34_00995).
2-Deoxy-5-keto-D-gluconic acid => 2-Deoxy-5-keto-D-gluconic acid 6-phosphate. 2-Deoxy-5-keto-D-gluconic acid + ATP <=> 2-Deoxy-5-keto-D-gluconic acid 6-phosphate + ADP (R05661, EC 2.7.1.92). Catalysed by 5-dehydro-2-deoxygluconokinase: iolC (GII34_00985).
3-Oxopropanoate => Acetyl-CoA. 3-Oxopropanoate + CoA + NAD+ <=> Acetyl-CoA + CO2 + NADH + H+ (R00705, EC 1.2.1.18, 1.2.1.27). Catalysed by malonate-semialdehyde dehydrogenase (acetylating) / methylmalonate-semialdehyde dehydrogenase: mmsA (GII34_04700), mmsA (GII34_21805).
3-Oxopropanoate => Acetyl-CoA. 3-Oxopropanoate + CoA + NADP+ <=> Acetyl-CoA + CO2 + NADPH + H+ (R00706, EC 1.2.1.18). Catalysed by malonate-semialdehyde dehydrogenase (acetylating) / methylmalonate-semialdehyde dehydrogenase: mmsA.
Glycerone phosphate => D-Glyceraldehyde 3-phosphate. D-Glyceraldehyde 3-phosphate <=> Glycerone phosphate (R01015, EC 5.3.1.1). Catalysed by triosephosphate isomerase (TIM): GII34_12450.
myo-Inositol 4-phosphate => myo-Inositol. myo-Inositol 4-phosphate + H2O <=> myo-Inositol + Orthophosphate (R01186, EC 3.1.3.25). Catalysed by myo-inositol-1(or 4)-monophosphatase: GII34_10435, GII34_14000, GII34_16465.
D-Glucose 6-phosphate <=> 1D-myo-Inositol 3-phosphate (R07324, EC 5.5.1.4). Catalysed by myo-inositol-1-phosphate synthase: GII34_00535.
1D-chiro-Inositol <=> 1-Keto-D-chiro-inositol. 1D-chiro-Inositol + NAD+ <=> 1-Keto-D-chiro-inositol + NADH + H+ (R09951, EC 1.1.1.369). Catalysed by myo-inositol 2-dehydrogenase / D-chiro-inositol 1-dehydrogenase: GII34_01010, GII34_20460.
